Teichoic acid biosynthesis - Salisediminibacterium beveridgei
KEGG pathway bbev00552
Organism: Salisediminibacterium beveridgei (Prokaryotes > Bacteria > Bacilli > Salisediminibacterium)
Derived from the reference map by orthology, which does not show that the pathway is active here.
Class: Metabolism > Glycan biosynthesis and metabolism

## Reactions
* di-trans,poly-cis-Undecaprenyl diphosphate => di-trans,poly-cis-Undecaprenyl phosphate. di-trans,poly-cis-Undecaprenyl diphosphate + H2O <=> di-trans,poly-cis-Undecaprenyl phosphate + Orthophosphate (R05627, EC 3.6.1.27). Catalysed by undecaprenyl-diphosphatase: uppP (BBEV_1370).
* UDP-N-acetyl-D-glucosamine + di-trans,poly-cis-Undecaprenyl phosphate => N-Acetyl-alpha-D-glucosaminyl-diphospho-ditrans,octacis-undecaprenol. UDP-N-acetyl-D-glucosamine + di-trans,poly-cis-Undecaprenyl phosphate <=> N-Acetyl-alpha-D-glucosaminyl-diphospho-ditrans,octacis-undecaprenol + UMP (R12859, EC 2.7.8.33). Catalysed by UDP-GlcNAc:undecaprenyl-phosphate/decaprenyl-phosphate GlcNAc-1-phosphate transferase: tagO (BBEV_0302).
* UDP-N-acetyl-alpha-D-glucosamine => UDP-2-acetamido-4-dehydro-2,6-dideoxyglucose. UDP-N-acetyl-alpha-D-glucosamine <=> UDP-2-acetamido-4-dehydro-2,6-dideoxyglucose + H2O (R10266, EC 4.2.1.135). Catalysed by UDP-N-acetylglucosamine 4,6-dehydratase: epsC (BBEV_0282).
* Phosphatidylglycerol + Glc2-DAG => GroP-Glc2DAG. Phosphatidylglycerol + Glc2-DAG <=> 1,2-Diacyl-sn-glycerol + GroP-Glc2DAG (R12900, EC 2.7.8.20). Catalysed by lipoteichoic acid synthase: BBEV_0094.
* Phosphatidylglycerol + GroP-Glc2DAG => Polyglycerolphosphate lipoteichoic acid. n Phosphatidylglycerol + GroP-Glc2DAG <=> n 1,2-Diacyl-sn-glycerol + Polyglycerolphosphate lipoteichoic acid (R12901). Catalysed by lipoteichoic acid synthase: BBEV_0094.
* Phosphatidylglycerol + GroP-Gal-Glc-DAG => Polyglycerolphosphate lipoteichoic acid. n Phosphatidylglycerol + GroP-Gal-Glc-DAG <=> n 1,2-Diacyl-sn-glycerol + Polyglycerolphosphate lipoteichoic acid (R12813). Catalysed by lipoteichoic acid synthase: BBEV_0094.

## Other genes on the map
* msrR (BBEV_2025): Cell envelope-associated transcriptional attenuator LytR-CpsA-Psr, subfamily F1 [K01005; EC 2.7.8.-]
* BBEV_0304: Cell envelope-associated transcriptional attenuator LytR-CpsA-Psr, subfamily F2 [K01005; EC 2.7.8.-]
* lytR-1 (BBEV_0225): Transcriptional regulator lytR [K01005; EC 2.7.8.-]
* lytR-2 (BBEV_0281): Cell envelope-associated transcriptional attenuator LytR-CpsA-Psr, subfamily F2 [K01005; EC 2.7.8.-]
